Protein homeostasis > protein quality control > smallHsp holdase chaperone activities > class-C-I protein
Coffea canephora, MapMan bin assignment (PLAZA 5.0)

Identifier: 19.1.8.1
Parent bin: Protein homeostasis > protein quality control > smallHsp holdase chaperone activities

Genes assigned to this bin (7):
Cc01_g12750 Cc01_g13580 Cc02_g07120 Cc02_g07130 Cc02_g07140 Cc02_g07150 Cc06_g01960
